A KEGG organism pathway
Organism: Companilactobacillus heilongjiangensis (Prokaryotes > Bacteria > Bacilli > Companilactobacillus)
Genes are placed on KEGG's reference pathway by orthology. The organism may not use every step.

[Reactions]
- Succinate semialdehyde => Succinate. Succinate semialdehyde + NAD+ + H2O <=> Succinate + NADH + H+ (R00713, EC 1.2.1.16). Catalysed by succinate-semialdehyde dehydrogenase / glutarate-semialdehyde dehydrogenase: JP39_12310.
- Succinate semialdehyde => Succinate. Succinate semialdehyde + NADP+ + H2O <=> Succinate + NADPH + H+ (R00714, EC 1.2.1.16, 1.2.1.79). Catalysed by succinate-semialdehyde dehydrogenase / glutarate-semialdehyde dehydrogenase: JP39_12310.
- L-Glutamate => L-Glutamine. ATP + L-Glutamate + Ammonia <=> ADP + Orthophosphate + L-Glutamine (R00253, EC 6.3.1.2). Catalysed by glutamine synthetase: JP39_07515.
- L-Glutamine => Ammonia + L-Glutamate. L-Glutamine + H2O <=> L-Glutamate + Ammonia (R00256, EC 3.5.1.2, 6.3.5.5). Catalysed by carbamoyl-phosphate synthase large subunit: JP39_05730, JP39_10550; carbamoyl-phosphate synthase small subunit: JP39_05735, JP39_10555; phosphoribosylformylglycinamidine synthase subunit PurQ / glutaminase: JP39_06695.
- L-Glutamine => Carbamoyl phosphate. 2 ATP + L-Glutamine + HCO3- + H2O <=> 2 ADP + Orthophosphate + L-Glutamate + Carbamoyl phosphate (R00575, EC 6.3.5.5). Catalysed by carbamoyl-phosphate synthase large subunit: JP39_05730, JP39_10550; carbamoyl-phosphate synthase small subunit: JP39_05735, JP39_10555.
- L-Glutamine => D-Glucosamine 6-phosphate. L-Glutamine + D-Fructose 6-phosphate <=> L-Glutamate + D-Glucosamine 6-phosphate (R00768, EC 2.6.1.16). Catalysed by glutamine---fructose-6-phosphate transaminase (isomerizing): JP39_03145.
- L-Glutamine => 5-Phosphoribosylamine. 5-Phosphoribosylamine + Diphosphate + L-Glutamate <=> L-Glutamine + 5-Phospho-alpha-D-ribose 1-diphosphate + H2O (R01072, EC 2.4.2.14). Catalysed by amidophosphoribosyltransferase: JP39_06685.
- Pyruvate => L-Alanine. L-Alanine + NAD+ + H2O <=> Pyruvate + Ammonia + NADH + H+ (R00396, EC 1.4.1.1). Catalysed by alanine dehydrogenase: JP39_01715.
- L-Aspartate => L-Asparagine. ATP + L-Aspartate + Ammonia <=> AMP + Diphosphate + L-Asparagine (R00483, EC 6.3.1.1). Catalysed by aspartate--ammonia ligase: JP39_10590.
- L-Aspartate <=> D-Aspartate (R00491, EC 5.1.1.13). Catalysed by aspartate racemase: JP39_12195.
- L-Aspartate <=> L-Asparagine. ATP + L-Aspartate + L-Glutamine + H2O <=> AMP + Diphosphate + L-Asparagine + L-Glutamate (R00578, EC 6.3.5.4). Catalysed by asparagine synthase (glutamine-hydrolysing): JP39_10035.
- L-Aspartate => N6-(1,2-Dicarboxyethyl)-AMP. GTP + IMP + L-Aspartate <=> GDP + Orthophosphate + N6-(1,2-Dicarboxyethyl)-AMP (R01135, EC 6.3.4.4). Catalysed by adenylosuccinate synthase: JP39_11740.
- N6-(1,2-Dicarboxyethyl)-AMP => Fumarate. N6-(1,2-Dicarboxyethyl)-AMP <=> Fumarate + AMP (R01083, EC 4.3.2.2). Catalysed by adenylosuccinate lyase: JP39_00150, JP39_08970.
- L-Aspartate => N-Carbamoyl-L-aspartate. Carbamoyl phosphate + L-Aspartate <=> Orthophosphate + N-Carbamoyl-L-aspartate (R01397, EC 2.1.3.2). Catalysed by aspartate carbamoyltransferase catalytic subunit: JP39_04945.
- L-Aspartate => N-(L-Arginino)succinate. ATP + L-Citrulline + L-Aspartate <=> AMP + Diphosphate + N-(L-Arginino)succinate (R01954, EC 6.3.4.5). Catalysed by argininosuccinate synthase: JP39_10375.
- N-(L-Arginino)succinate => Fumarate. N-(L-Arginino)succinate <=> Fumarate + L-Arginine (R01086, EC 4.3.2.1). Catalysed by argininosuccinate lyase: JP39_10370.

This pathway is Alanine, aspartate and glutamate metabolism - Companilactobacillus heilongjiangensis.
KEGG pathway lhi00250
Class: Metabolism > Amino acid metabolism
